KBase model GCF_000025865.1: Oxidative Phosphorylation
Organism: Methanohalophilus mahii DSM 5219
3 reactions and 4 genes.
The model file names no subsystems; reactions are grouped by the subsystem or pathway that their identifiers have in BiGG, VMH, KEGG or MetaCyc, so a group may be only a fragment of its pathway.

- FADH2 + Ubiquinone-8 -> FAD + H+ + Ubiquinol-8 in the cytosol. succinate dehyrdogenase, encoded by MMAH_RS03660 and MMAH_RS03665.
- NADH + H+ + Menaquinone 8 -> NAD + Menaquinol 8 in the cytosol. NADH dehydrogenase (menaquinone-8 & 0 protons) (EC 1.6.5.3), encoded by MMAH_RS02095 and MMAH_RS04525.
- NADH + H+ + 2-Demethylmenaquinone 8 -> NAD + 2-Demethylmenaquinol 8 in the cytosol. quinone reductase (EC 1.6.5.2, 1.6.5.3), encoded by MMAH_RS02095 and MMAH_RS04525.